Aminobenzoate degradation in unclassified Sutterella (metagenomic species pangenome msp_0919)
Subsystem of Gut microbiome atlas model msp_0919, a genome-scale metabolic model of unclassified Sutterella (metagenomic species pangenome msp_0919). It holds 3 reactions.
The model file names no subsystems; reactions are grouped by the subsystem or pathway that their identifiers have in BiGG, VMH, KEGG or MetaCyc, so a group may be only a fragment of its pathway.

reaction | equation | compartment | EC | gene rule | PMID
rxn02166: 4-Nitrophenyl phosphate phosphohydrolase | H2O + 4-Nitrophenyl phosphate => Phosphate + H+ + PNP | cytosol | 3.1.3.1, 3.1.3.2, 3.1.3.41 | - | -
rxn03558: NADPH:p-benzoquinone oxidoreductase | NADPH + H+ + Chinone => NADP + Quinol | cytosol | 1.6.5.6, 1.6.5.2 | - | -
rxn03870: Nitrile aminohydrolase | 2 H2O + Cyanobenzene <=> NH3 + Benzoate | cytosol | 3.5.5.1 | - | -